Trehalose biosynthesis in Mucilaginibacter rubeus

Class: Glycan biosynthesis. Proteins placed by automatic annotation (unreviewed entries).

Other members. Genes: treZ (DEO27_020790, A0A5C1I3C9)
